EMBL GEMs Rhodopirellula sallentina SM41: Lipopolysaccharide Biosynthesis / Recycling
Organism: Rhodopirellula sallentina SM41
11 reactions and 11 genes.
The model file names no subsystems; reactions are grouped by the subsystem or pathway that their identifiers have in BiGG, VMH, KEGG or MetaCyc, so a group may be only a fragment of its pathway.

reaction | equation | compartment | EC | gene rule | PMID
KDOPS: 3-deoxy -D-manno-octulosonic -acid 8-phosphate synthase | D-Arabinose 5-phosphate + H2O + Phosphoenolpyruvate -> 3-Deoxy-D-manno-octulosonate 8-phosphate + Phosphate | cytosol | 2.5.1.55 | WP_008673355.1 | -
KDOPP: 3-deoxy-manno-octulosonate-8-phosphatase | H2O + 3-Deoxy-D-manno-octulosonate 8-phosphate -> 3-Deoxy-D-manno-2-octulosonate + Phosphate | cytosol | 3.1.3.45 | WP_008673107.1 | -
KDOCT2: 3-deoxy-manno-octulosonate cytidylyltransferase | CTP + 3-Deoxy-D-manno-2-octulosonate -> CMP-3-deoxy-D-manno-octulosonate + Diphosphate | cytosol | 2.7.7.38 | WP_008679217.1 | -
MOAT: 3-deoxy-D-manno-octulosonic acid transferase | CMP-3-deoxy-D-manno-octulosonate + 2,3,2'3'-Tetrakis(beta-hydroxymyristoyl)-D-glucosaminyl-1,6-beta-D-glucosamine 1,4'-bisphosphate -> CMP + H+ + KDO-lipid IV(A) | cytosol | 2.4.99.12 | WP_008684618.1 | -
MOAT2: 3-deoxy-D-manno-octulosonic acid transferase | CMP-3-deoxy-D-manno-octulosonate + KDO-lipid IV(A) -> CMP + H+ + KDO(2)-lipid IV(A) | cytosol | 2.4.99.13 | WP_008684618.1 | -
UAGAAT: UDP-N-acetylglucosamine acyltransferase | (R)-3-Hydroxytetradecanoyl-[acyl-carrier protein] + UDP-N-acetyl-D-glucosamine <-> Acyl carrier protein + UDP-3-O-(3-hydroxytetradecanoyl)-N-acetylglucosamine | cytosol | 2.3.1.129 | WP_008680048.1 or (WP_008680048.1 and WP_008681663.1) | -
UHGADA: UDP-3-O-acetylglucosamine deacetylase | H2O + UDP-3-O-(3-hydroxytetradecanoyl)-N-acetylglucosamine -> Acetate + UDP-3-O-(3-hydroxytetradecanoyl)-D-glucosamine | cytosol | 3.5.1.108 | WP_008680046.1 | -
U23GAAT: UDP-3-O-(3-hydroxymyristoyl)glucosamine acyltransferase | (R)-3-Hydroxytetradecanoyl-[acyl-carrier protein] + UDP-3-O-(3-hydroxytetradecanoyl)-D-glucosamine -> Acyl carrier protein + H+ + UDP-2,3-bis(3-hydroxytetradecanoyl)glucosamine | cytosol | 2.3.1.191 | WP_008675481.1 | -
LPADSS: Lipid A disaccaride synthase | 2,3-Bis(3-hydroxytetradecanoyl)-beta-D-glucosaminyl 1-phosphate + UDP-2,3-bis(3-hydroxytetradecanoyl)glucosamine -> H+ + Lipid A Disaccharide + UDP | cytosol | 2.4.1.182 | WP_044303881.1 | -
TDSK: Tetraacyldisaccharide 4'kinase | ATP + Lipid A Disaccharide -> ADP + H+ + 2,3,2'3'-Tetrakis(beta-hydroxymyristoyl)-D-glucosaminyl-1,6-beta-D-glucosamine 1,4'-bisphosphate | cytosol | 2.7.1.130 | WP_044302589.1 | -
USHD: UDP-sugar hydrolase | H2O + UDP-2,3-bis(3-hydroxytetradecanoyl)glucosamine -> 2 H+ + 2,3-Bis(3-hydroxytetradecanoyl)-beta-D-glucosaminyl 1-phosphate + UMP | cytosol | 3.6.1.54 | WP_008674242.1 | -